(R)-pantothenate biosynthesis in Levilactobacillus parabrevis ATCC 53295

Class: Cofactor biosynthesis. Proteins placed by automatic annotation (unreviewed entries).

Sub-pathway: (R)-pantoate from 3-methyl-2-oxobutanoate
Step 2 of 2: 2-dehydropantoate 2-reductase (EC 1.1.1.169). Genes: FD07_GL000716 (A0A0R1GYZ3)
  (R)-pantoate + NADP(+) = 2-dehydropantoate + NADPH + H(+) [RHEA:16233]
